Pyruvate metabolism - Legionella cherrii
KEGG pathway lcj00620
Organism: Legionella cherrii (Prokaryotes > Bacteria > other Gammaproteobacteria > Legionella)
Derived from the reference map by orthology, which does not show that the pathway is active here.
Class: Metabolism > Carbohydrate metabolism

Pyruvate oxidation, pyruvate => acetyl-CoA (module M00307, complete in this genome):
1. Pyruvate + Thiamin diphosphate => 2-(alpha-Hydroxyethyl)thiamine diphosphate. Pyruvate + Thiamin diphosphate <=> 2-(alpha-Hydroxyethyl)thiamine diphosphate + CO2 (R00014, EC 1.2.4.1). Catalysed by pyruvate dehydrogenase E1 component: aceE_1 (NCTC11976_02376).
2. 2-(alpha-Hydroxyethyl)thiamine diphosphate + Enzyme N6-(lipoyl)lysine <=> [Dihydrolipoyllysine-residue acetyltransferase] S-acetyldihydrolipoyllysine + Thiamin diphosphate (R03270, EC 1.2.4.1). Catalysed by pyruvate dehydrogenase E1 component: aceE_1.
3. [Dihydrolipoyllysine-residue acetyltransferase] S-acetyldihydrolipoyllysine <=> Acetyl-CoA + Enzyme N6-(dihydrolipoyl)lysine. Acetyl-CoA + Enzyme N6-(dihydrolipoyl)lysine <=> CoA + [Dihydrolipoyllysine-residue acetyltransferase] S-acetyldihydrolipoyllysine (R02569, EC 2.3.1.12). Catalysed by pyruvate dehydrogenase E2 component (dihydrolipoyllysine-residue acetyltransferase): aceF (NCTC11976_02375).
Alternative to steps 1-3: Pyruvate => Acetyl-CoA. Pyruvate + CoA + NAD+ <=> Acetyl-CoA + CO2 + NADH + H+ (R00209, EC 1.2.1.104). Catalysed by pyruvate dehydrogenase E1 component: aceE_1; dihydrolipoyl dehydrogenase: lpd (NCTC11976_02374); pyruvate dehydrogenase E2 component (dihydrolipoyllysine-residue acetyltransferase): aceF. Alternatively: 2 Reduced ferredoxin + Acetyl-CoA + CO2 + 2 H+ <=> 2 Oxidized ferredoxin + Pyruvate + CoA (R01196, EC 1.2.7.11). Catalysed by 2-oxoglutarate/2-oxoacid ferredoxin oxidoreductase subunit alpha: NCTC11976_02713; 2-oxoglutarate/2-oxoacid ferredoxin oxidoreductase subunit beta: NCTC11976_02712.
4. Enzyme N6-(dihydrolipoyl)lysine <=> Enzyme N6-(lipoyl)lysine. Enzyme N6-(dihydrolipoyl)lysine + NAD+ <=> Enzyme N6-(lipoyl)lysine + NADH + H+ (R07618, EC 1.8.1.4). Catalysed by dihydrolipoyl dehydrogenase: lpd.

Phosphate acetyltransferase-acetate kinase pathway, acetyl-CoA => acetate (module M00579, complete in this genome):
1. Acetyl-CoA <=> Acetyl phosphate. Acetyl-CoA + Orthophosphate <=> CoA + Acetyl phosphate (R00230, EC 2.3.1.8). Catalysed by phosphate acetyltransferase: pta (NCTC11976_02217).
2. Acetyl phosphate <=> Acetate. ATP + Acetate <=> ADP + Acetyl phosphate (R00315, EC 2.7.2.1). Catalysed by acetate kinase: ackA (NCTC11976_02218).

CAM (Crassulacean acid metabolism), dark (module M00168, complete in this genome):
1. Phosphoenolpyruvate + CO2 => Oxaloacetate. Orthophosphate + Oxaloacetate <=> H2O + Phosphoenolpyruvate + CO2 (R00345, EC 4.1.1.31). Catalysed by phosphoenolpyruvate carboxylase: capP (NCTC11976_01245).
2. Oxaloacetate <=> (S)-Malate. (S)-Malate + NAD+ <=> Oxaloacetate + NADH + H+ (R00342, EC 1.1.1.37). Catalysed by malate dehydrogenase: mdh_1 (NCTC11976_01289).

Further reactions:
(S)-Malate <=> Pyruvate + CO2. (S)-Malate + NADP+ <=> Pyruvate + CO2 + NADPH + H+ (R00216, EC 1.1.1.40). Catalysed by malate dehydrogenase (oxaloacetate-decarboxylating)(NADP+): maeB_2 (NCTC11976_03106).
Pyruvate <=> Phosphoenolpyruvate. ATP + Pyruvate + H2O <=> AMP + Phosphoenolpyruvate + Orthophosphate (R00199, EC 2.7.9.2). Catalysed by pyruvate, water dikinase: ppsA (NCTC11976_02785).
Phosphoenolpyruvate => Pyruvate. ATP + Pyruvate <=> ADP + Phosphoenolpyruvate (R00200, EC 2.7.1.40). Catalysed by pyruvate kinase: pykA (NCTC11976_00494).
Acetyl phosphate => Acetate. Acetyl phosphate + H2O <=> Acetate + Orthophosphate (R00317, EC 3.6.1.7). Catalysed by acylphosphatase: yccX (NCTC11976_01834).
Acetate <=> Acetyl adenylate. ATP + Acetate <=> Diphosphate + Acetyl adenylate (R00316, EC 6.2.1.1). Catalysed by acetyl-CoA synthetase: acsB (NCTC11976_00502).
Acetyl adenylate <=> Acetyl-CoA. Acetyl adenylate + CoA <=> AMP + Acetyl-CoA (R00236, EC 6.2.1.1). Catalysed by acetyl-CoA synthetase: acsB.
Acetyl-CoA => Acetoacetyl-CoA. 2 Acetyl-CoA <=> CoA + Acetoacetyl-CoA (R00238, EC 2.3.1.9). Catalysed by acetyl-CoA C-acetyltransferase: atoB (NCTC11976_01880), yfcY (NCTC11976_02135), fadI (NCTC11976_00618).
(S)-Malate <=> Pyruvate. (S)-Malate + NAD+ <=> Pyruvate + CO2 + NADH + H+ (R00214, EC 1.1.1.38). Catalysed by malate dehydrogenase (oxaloacetate-decarboxylating): sfcA_1 (NCTC11976_01010), maeB_1 (NCTC11976_01480), sfcA_2 (NCTC11976_01949).
Acetyl-CoA => Malonyl-CoA. ATP + Acetyl-CoA + HCO3- <=> ADP + Orthophosphate + Malonyl-CoA (R00742, EC 6.4.1.2). Catalysed by acetyl-CoA carboxylase, biotin carboxylase subunit: accC (NCTC11976_03284); acetyl-CoA carboxylase carboxyl transferase subunit alpha: accA (NCTC11976_02803); acetyl-CoA carboxylase carboxyl transferase subunit beta: accD (NCTC11976_02004); acetyl-CoA carboxylase biotin carboxyl carrier protein: accB (NCTC11976_03283).
Phosphoenolpyruvate => Pyruvate. Nucleoside triphosphate + Pyruvate <=> NDP + Phosphoenolpyruvate (R02320, EC 2.7.1.40). Catalysed by pyruvate kinase: pykA.
(S)-Malate <=> Fumarate. (S)-Malate <=> Fumarate + H2O (R01082, EC 4.2.1.2). Catalysed by fumarate hydratase, class II: fumC_2 (NCTC11976_00738), fumC_1 (NCTC11976_00376).
(S)-Lactate => Pyruvate. (S)-Lactate + 2 Ferricytochrome c <=> Pyruvate + 2 Ferrocytochrome c + 2 H+ (R00196, EC 1.1.2.3). Catalysed by L-lactate dehydrogenase (cytochrome): lldD_1 (NCTC11976_00108), lldD_2 (NCTC11976_00109).
Ethanol <=> Acetaldehyde. Ethanol + NADP+ <=> Acetaldehyde + NADPH + H+ (R00746, EC 1.1.1.2). Catalysed by alcohol dehydrogenase (NADP+): yahK_1 (NCTC11976_01330).
Acetaldehyde <=> Acetate. Acetaldehyde + NAD+ + H2O <=> Acetate + NADH + H+ (R00710, EC 1.2.1.3). Catalysed by aldehyde dehydrogenase (NAD+): ywdH (NCTC11976_03022).
Ethanol <=> Acetaldehyde. Ethanol + NAD+ <=> Acetaldehyde + NADH + H+ (R00754, EC 1.1.1.1). Catalysed by S-(hydroxymethyl)glutathione dehydrogenase / alcohol dehydrogenase: frmA (NCTC11976_03006); alcohol dehydrogenase, propanol-preferring: adhT (NCTC11976_02215).
(R)-S-Lactoylglutathione => (R)-Lactate. (R)-S-Lactoylglutathione + H2O <=> Glutathione + (R)-Lactate (R01736, EC 3.1.2.6). Catalysed by hydroxyacylglutathione hydrolase: gloB (NCTC11976_01962).
(R)-S-Lactoylglutathione <=> Methylglyoxal. (R)-S-Lactoylglutathione <=> Glutathione + Methylglyoxal (R02530, EC 4.4.1.5). Catalysed by lactoylglutathione lyase: gloA (NCTC11976_00645).

Modules complete in this genome:
Phosphate acetyltransferase-acetate kinase pathway, acetyl-CoA => acetate (M00579)
CAM (Crassulacean acid metabolism), dark (M00168)
Pyruvate oxidation, pyruvate => acetyl-CoA (M00307)
